753.27 (emmamglass/Bacterial_Pathogens_GENRE_Database): Folate biosynthesis
Organism: Pasteurella canis
20 reactions and 17 genes.
The model file names no subsystems; reactions are grouped by the subsystem or pathway that their identifiers have in BiGG, VMH, KEGG or MetaCyc, so a group may be only a fragment of its pathway.
Gene identifiers with a prefix, such as rha:RHA1_ro06665, appear to be sequence matches in KEGG and can belong to other species.

1. Aminodeoxychorismate Synthase, EC 2.6.1.85
   L-Glutamine + Chorismate ⇌ ADC + L-Glutamate  (cytosol)
   Genes: pdag:4362423_01770 or pdag:4362423_01771 or rha:RHA1_ro06665

2. Folylpolyglutamate synthase, EC 6.3.2.17
   ATP + L-Glutamate + Tetrahydrofolate ⇌ THF-L-glutamate + ADP + Phosphate + H+  (cytosol)
   Genes: pdag:4362423_00772

3. Tetrahydrofolyl-[Glu](n):L-glutamate gamma-ligase (ADP-forming), EC 6.3.2.17
   ATP + L-Glutamate ⇌ ADP + Phosphate + THF-L-glutamate  (cytosol)
   Genes: pdag:4362423_00772

4. 7,8-dihydrofolate synthetase, EC 6.3.2.12, 6.3.2.17
   ATP + L-Glutamate + Dihydropteroate → ADP + Phosphate + H+ + Dihydrofolate  (cytosol)
   Genes: pdag:4362423_00772

5. Aminodeoxychorismate Lyase, EC 4.1.3.38
   ADC → ABEE + Pyruvate + H+  (cytosol)
   Genes: pdag:4362423_01769

6. (2-amino-4-hydroxy-7,8-dihydropteridin-6-yl)methyl-diphosphate:4-aminobenzoate 2-amino-4-hydroxydihydropteridine-6-methenyltransferase, EC 2.5.1.15
   2-Amino-4-hydroxy-6-hydroxymethyl-7-8-dihydropteridinediphosphate + ABEE → Dihydropteroate + PPi  (cytosol)
   Genes: pmu:PM0439

7. 2-Amino-4-hydroxy-6-hydroxymethyl-7,8-dihydropteridine:4-, EC 2.5.1.15
   ABEE + 6-hydroxymethyl dihydropterin ⇌ H2O + Dihydropteroate  (cytosol)
   Genes: pmu:PM0439

8. 7-Aminomethyl-7-Carbaguanine:Nadp+ Oxidoreductase, EC 1.7.1.13
   2 NADP + Base Q ⇌ 7-Cyano-7-deazaguanine + 2 NADPH + 3 H+  (cytosol)
   Genes: pdag:4362423_00877

9. 7-carboxy-7-carbaguanine:ammonia ligase (ADP-forming), EC 6.3.4.20
   2-amino-4-oxo-4,7-dihydro-3H-pyrrolo[2,3-d]pyrimidine-5-carboxylate + ATP + NH3 → H2O + ADP + Phosphate + H+ + 7-Cyano-7-deazaguanine  (cytosol)
   Genes: pmu:PM0186

10. Molybdenum Cofactor Biosynthesis Protein 1, EC 4.1.99.18
   H2O + GTP → 8-amino-2,12,12-trihydroxy-4,4a,5a,6,9,10,11,11a,12,12a-decahydro-[1,3,2]dioxaphosphinino[4',5':5,6]pyrano[3,2-g]pteridine 2-oxide + PPi + H+  (cytosol)
   Genes: pmu:PM0625 or mtuh:I917_06110

11. Gtp 8,9-Hydrolase, EC 3.5.4.16
   H2O + GTP → Formamidopyrimidine nucleoside triphosphate + H+  (cytosol)
   Genes: pdag:4362423_00707 or ful:C4N20_06915

12. Formamidopyrimidine Nucleoside Triphosphate Amidohydrolase, EC 3.5.4.16
   H2O + Formamidopyrimidine nucleoside triphosphate ⇌ 2,5-Diaminopyrimidine nucleoside triphosphate + Formate + H+  (cytosol)
   Genes: pdag:4362423_00707 or ful:C4N20_06915

13. 2,5-Diaminopyrimidine Nucleoside Triphosphate Mutase, EC 3.5.4.16
   2,5-Diaminopyrimidine nucleoside triphosphate ⇌ 2,5-Diamino-6-(5'-triphosphoryl-3',4'-trihydroxy-2'-oxopentyl)- amino-4-oxopyrimidine  (cytosol)
   Genes: pdag:4362423_00707 or ful:C4N20_06915

14. 2-Amino-4-Hydroxy-6-(Erythro-1,2,3-Trihydroxypropyl) Dihydropteridine Triphosphate Hydrolase, EC 3.5.4.16
   2,5-Diamino-6-(5'-triphosphoryl-3',4'-trihydroxy-2'-oxopentyl)- amino-4-oxopyrimidine → H2O + 7,8-Dihydroneopterin 3'-triphosphate  (cytosol)
   Genes: pdag:4362423_00707 or ful:C4N20_06915

15. 2-Amino-4-Hydroxy-6-(Erythro-1,2,3-Trihydroxypropyl) Dihydropteridine Triphosphate Lyase, EC 4.2.3.12
   7,8-Dihydroneopterin 3'-triphosphate ⇌ Triphosphate + 6-Pyruvoyltetrahydropterin  (cytosol)
   Genes: pmu:PM0185

16. 7,8-Dihydroneopterin 3'-Triphosphate Acetaldehyde-Lyase (6-Carboxy-5,6,7,8-Tetrahydropterin And Triphosphate-Forming), EC 4.1.2.50
   H2O + 7,8-Dihydroneopterin 3'-triphosphate ⇌ 2-amino-4-oxo-3,4,5,6,7,8-hexahydropteridine-6-carboxylate + H+ + Acetaldehyde + Triphosphate  (cytosol)
   Genes: pmu:PM0185

17. Dihydroneopterin triphosphate pyrophosphatase, EC 3.6.1.-, 3.6.1.67
   H2O + 7,8-Dihydroneopterin 3'-triphosphate → Dihydroneopterin phosphate + PPi + H+  (cytosol)
   Genes: pdag:4362423_00133

18. 2-Amino-4-Hydroxy-6-(Erythro-1,2,3-Trihydroxypropyl) Dihydropteridine Triphosphate Phosphohydrolase (Alkaline Optimum), EC 3.1.3.1
   3 H2O + 7,8-Dihydroneopterin 3'-triphosphate → 3 Phosphate + 2 H+ + Dihydroneopterin  (cytosol)
   Genes: llm:llmg_1854

19. Dihydroneopterin Aldolase, EC 4.1.2.25
   Dihydroneopterin ⇌ Glycolaldehyde + 6-hydroxymethyl dihydropterin  (cytosol)
   Genes: pdag:4362423_02056

20. 2-amino-4-hydroxy-6-hydroxymethyldihydropteridine diphosphokinase, EC 2.7.6.3
   ATP + 6-hydroxymethyl dihydropterin ⇌ AMP + 2 H+ + 2-Amino-4-hydroxy-6-hydroxymethyl-7-8-dihydropteridinediphosphate  (cytosol)
   Genes: pmv:PMCN06_0942

Genes: pdag:4362423_01770, pdag:4362423_01771, rha:RHA1_ro06665, pdag:4362423_00877, pdag:4362423_02056, pmu:PM0186, pmu:PM0185, pmu:PM0625, mtuh:I917_06110, pdag:4362423_00707, ful:C4N20_06915, pdag:4362423_00133, pdag:4362423_01769, pmu:PM0439, pmv:PMCN06_0942, llm:llmg_1854, pdag:4362423_00772